A KEGG organism pathway
Organism: Musa acuminata (dessert banana) (Eukaryotes > Plants > Monocots > Banana family)
Projected from a reference pathway through KEGG orthologs, so not all of it need apply to this organism.

Genes:
  103971264: N-glycosylase/DNA lyase OGG1 [K03660; EC 3.2.2.-, 4.2.99.18]
  103996754: endonuclease III homolog 1, chloroplastic isoform X1 [K10773; EC 3.2.2.-, 4.2.99.18]
  103979379: endonuclease III homolog 2, chloroplastic isoform X1 [K10773; EC 3.2.2.-, 4.2.99.18]
  103974809: putative DNA glycosylase At3g47830 [K10773; EC 3.2.2.-, 4.2.99.18]
  103978233: uracil-DNA glycosylase, mitochondrial-like [K03648; EC 3.2.2.27]
  103979850: uracil-DNA glycosylase, mitochondrial-like isoform X1 [K03648; EC 3.2.2.27]
  103975796: adenine DNA glycosylase isoform X1 [K03575; EC 3.2.2.31]
  103992180: DNA-3-methyladenine glycosylase [K03652; EC 3.2.2.21]
  103978026: methyl-CpG-binding domain protein 4 [K10801; EC 3.2.2.-]
  103988832: polynucleotide 3'-phosphatase ZDP isoform X2 [K08073; EC 3.1.3.32, 2.7.1.78]
  103974906: tyrosyl-DNA phosphodiesterase 1 [K10862; EC 3.1.4.-]
  103977826: DNA polymerase lambda isoform X1 [K03512; EC 2.7.7.7, 4.2.99.-]
  103982752: poly [ADP-ribose] polymerase 1 [K24070; EC 2.4.2.30]
  103997513: poly [ADP-ribose] polymerase 3 [K10798; EC 2.4.2.-]
  103988577: poly [ADP-ribose] polymerase 2-A [K10798, K28005; EC 2.4.2.-, 2.4.2.30]
  103979170: poly(ADP-ribose) glycohydrolase 1 isoform X2 [K07759; EC 3.2.1.143]
  103974008: transcription factor bHLH140 [K10863; EC 3.6.1.70, 3.6.1.71, 3.6.1.72]
  103988121: DNA-repair protein XRCC1 [K10803]
  103977078: DNA polymerase delta catalytic subunit [K02327; EC 2.7.7.7]
  103972121: DNA polymerase delta small subunit isoform X1 [K02328]
  103987832: uncharacterized protein LOC103987832 isoform X1 [K03504]
  103970676: uncharacterized protein LOC103970676 [K03505]
  103986640: DNA polymerase delta subunit 4 [K03505]
  103998275: DNA polymerase epsilon catalytic subunit A-like [K02324; EC 2.7.7.7]
  103977600: DNA polymerase epsilon subunit B [K02325; EC 2.7.7.7]
  103993568: DNA polymerase epsilon subunit 3 [K02326; EC 2.7.7.7]
  103973820: uncharacterized protein LOC103973820 [K02326; EC 2.7.7.7]
  104000883: proliferating cell nuclear antigen [K04802]
  103990655: proliferating cell nuclear antigen-like [K04802]
  103981458: replication factor C subunit 1 isoform X1 [K10754]
  103982782: replication factor C subunit 2 [K10755]
  103979403: replication factor C subunit 2 [K10755]
  103970043: replication factor C subunit 3-like isoform X1 [K10756]
  103991482: replication factor C subunit 3 [K10756]
  103983730: replication factor C subunit 5-like [K10756]
  103983778: replication factor C subunit 5 [K10756]
  103974952: replication factor C subunit 3-like [K10756]
  103995535: flap endonuclease 1-A-like isoform X1 [K04799; EC 3.1.-.-]
  103978908: flap endonuclease 1-A [K04799; EC 3.1.-.-]
  103976989: DNA ligase 1-like [K10747; EC 6.5.1.1, 6.5.1.6, 6.5.1.7]
  103990556: formamidopyrimidine-DNA glycosylase-like isoform X1 [K10563; EC 3.2.2.23, 4.2.99.18]
  103977258: formamidopyrimidine-DNA glycosylase-like isoform X1 [K10563; EC 3.2.2.23, 4.2.99.18]
  103988753: uncharacterized protein LOC103988753 [K01247; EC 3.2.2.21]
  103992829: probable DNA-3-methyladenine glycosylase 2 [K01247; EC 3.2.2.21]
  103999911: DNA-3-methyladenine glycosylase 1-like [K01247; EC 3.2.2.21]
  103992277: uncharacterized protein LOC103992277 [K01246; EC 3.2.2.20]
  103977485: uncharacterized protein LOC103977485 [K01246; EC 3.2.2.20]
  104000141: uncharacterized protein LOC104000141 [K01246; EC 3.2.2.20]
  103998382: uncharacterized protein LOC103998382 [K01246; EC 3.2.2.20]
  103998430: uncharacterized protein LOC103998430 isoform X1 [K01246; EC 3.2.2.20]
  103998466: uncharacterized protein LOC103998466 [K01246; EC 3.2.2.20]
  103972369: uncharacterized protein LOC103972369 [K01246; EC 3.2.2.20]
  108952701: uncharacterized protein LOC108952701 isoform X1 [K01246; EC 3.2.2.20]
  103999832: DNA polymerase I A, chloroplastic-like isoform X1 [K02335; EC 2.7.7.7]
  103997828: DNA polymerase I A, chloroplastic-like [K02335; EC 2.7.7.7]

Name of this pathway: Base excision repair - Musa acuminata (dessert banana)
KEGG pathway mus03410
Class: Genetic Information Processing > Replication and repair
